One subsystem of EMBL GEMs Pedobacter nyackensis DSM 19625, a genome-scale metabolic model of Pedobacter nyackensis DSM 19625: 5 reactions and 6 genes.
The model file names no subsystems; reactions are grouped by the subsystem or pathway that their identifiers have in BiGG, VMH, KEGG or MetaCyc, so a group may be only a fragment of its pathway.

- L-Glutamine + H2O → L-Glutamate + Ammonium in the periplasm. Glutaminase (EC 6.3.5.5), encoded by WP_084287659.1.
- ATP + L-Glutamate + Ammonium → ADP + L-Glutamine + H+ + Phosphate in the cytosol. Glutamine synthetase (EC 6.3.1.2), encoded by WP_084289181.1.
- 2-Oxoglutarate + L-Glutamine + H+ + NADPH → 2 L-Glutamate + NADP+ in the cytosol. Glutamate synthase (NADPH) (EC 1.4.1.13), encoded by WP_084289710.1 and WP_084289711.1.
- L-Glutamate + H2O + NAD+ → 2-Oxoglutarate + H+ + NADH + Ammonium in the cytosol. Glutamate dehydrogenase  NAD (EC 1.4.1.4), encoded by WP_084289917.1.
- L-Glutamate + H2O + NADP+ ⇌ 2-Oxoglutarate + H+ + NADPH + Ammonium in the cytosol. Glutamate dehydrogenase (NADP) (EC 1.4.1.4), encoded by WP_084288603.1 or WP_084289917.1.

Subsystem: Glutamate metabolism